Pathway: C5-Branched dibasic acid metabolism - Dehalococcoides sp. UCH007
KEGG pathway duc00660
Organism: Dehalococcoides sp. UCH007 (Prokaryotes > Bacteria > Chloroflexota > Dehalococcoides)
The steps and any description are KEGG's general ones. This genome's genes are matched to them by orthology.
Class: Metabolism > Carbohydrate metabolism

Isoleucine biosynthesis, pyruvate => 2-oxobutanoate (module M00535, partly present):
1. Pyruvate => (R)-2-Methylmalate. Reaction R07399. No gene is listed for this step.
2. (R)-2-Methylmalate <=> 2-Methylmaleate. (R)-2-Methylmalate <=> 2-Methylmaleate + H2O (R03896, EC 4.2.1.35). Catalysed by 3-isopropylmalate/(R)-2-methylmalate dehydratase large subunit: leuC (UCH007_03800), leuC (UCH007_06940); 3-isopropylmalate/(R)-2-methylmalate dehydratase small subunit: leuD (UCH007_03810), leuD (UCH007_06930).
3. 2-Methylmaleate <=> D-erythro-3-Methylmalate. 2-Methylmaleate + H2O <=> D-erythro-3-Methylmalate (R03898, EC 4.2.1.35). Catalysed by 3-isopropylmalate/(R)-2-methylmalate dehydratase large subunit: leuC; 3-isopropylmalate/(R)-2-methylmalate dehydratase small subunit: leuD.
4. D-erythro-3-Methylmalate <=> 2-Oxobutanoate. 2-Oxobutanoate + CO2 + NADH + H+ <=> D-erythro-3-Methylmalate + NAD+ (R00994, EC 1.1.1.85). Catalysed by 3-isopropylmalate dehydrogenase: leuB (UCH007_06920).

Further reactions:
  Pyruvate => (S)-2-Acetolactate. (S)-2-Acetolactate + CO2 <=> 2 Pyruvate (R00226, EC 2.2.1.6). Catalysed by acetolactate synthase I/II/III large subunit: ilvB (UCH007_06990); acetolactate synthase I/III small subunit: ilvN (UCH007_06980).
